# Ethylbenzene degradation - Leptothrix cholodnii
KEGG pathway lch00642
Organism: Leptothrix cholodnii (Prokaryotes > Bacteria > Betaproteobacteria > Leptothrix)
The steps and any description are KEGG's general ones. This genome's genes are matched to them by orthology.
Class: Metabolism > Xenobiotics biodegradation and metabolism

## Reactions
- Ethylbenzene => Styrene. Ethylbenzene <=> Styrene + 2 H+ (R05424, EC 1.14.12.12). Catalysed by naphthalene 1,2-dioxygenase ferredoxin component: Lcho_0795; naphthalene 1,2-dioxygenase ferredoxin reductase component: Lcho_0800.
- Ethylbenzene => (S)-1-Phenylethanol. Ethylbenzene + Oxygen + NADH + H+ <=> (S)-1-Phenylethanol + NAD+ + H2O (R05425, EC 1.14.12.12). Catalysed by naphthalene 1,2-dioxygenase ferredoxin component: Lcho_0795; naphthalene 1,2-dioxygenase ferredoxin reductase component: Lcho_0800.
- Acetophenone => 2-Hydroxyacetophenone. 2 Acetophenone + Oxygen <=> 2 2-Hydroxyacetophenone (R05427, EC 1.14.12.12). Catalysed by naphthalene 1,2-dioxygenase ferredoxin component: Lcho_0795; naphthalene 1,2-dioxygenase ferredoxin reductase component: Lcho_0800.
- Benzoylacetyl-CoA => Acetyl-CoA + Benzoyl-CoA. Benzoylacetyl-CoA + CoA <=> Benzoyl-CoA + Acetyl-CoA (R05506, EC 2.3.1.16). Catalysed by acetyl-CoA acyltransferase: Lcho_4030.
- (S)-1-Phenylethanol => Acetophenone. (S)-1-Phenylethanol + Oxygen + NADH + H+ <=> Acetophenone + NAD+ + 2 H2O (R05426, EC 1.14.12.12). Catalysed by naphthalene 1,2-dioxygenase ferredoxin component: Lcho_0795; naphthalene 1,2-dioxygenase ferredoxin reductase component: Lcho_0800.
